Organism: Brassica rapa
Source: MapMan bin assignment (PLAZA 5.0)

Genes assigned to this bin (4):
BraA04t15980Z, BraA09t40556Z, BraA07t30063Z, BraA07t30065Z

MapMan bin: RNA processing > RNA surveillance > mRNA deadenylation-dependent decay > mRNA deadenylation > CCR4-NOT complex > deadenylase component CCR4
Identifier: 16.4.2.1.2.1
Parent bin: RNA processing > RNA surveillance > mRNA deadenylation-dependent decay > mRNA deadenylation > CCR4-NOT complex
